(S)-allantoin degradation in Paraburkholderia acidisoli

Class: Nitrogen metabolism. Proteins placed by automatic annotation (unreviewed entries).

Sub-pathway: (S)-ureidoglycolate from allantoate (aminidohydrolase route)
Step 1 of 1: allantoicase (EC 3.5.3.4). Genes: alc (FAZ98_06390, A0A7Z2JEY5)
  allantoate + H2O = (S)-ureidoglycolate + urea [RHEA:11016]

Not placed at a step:
Member: ureidoglycolate lyase (EC 4.3.2.3). Genes: allA (FAZ98_06395, A0A7Z2JFE1)
  (S)-ureidoglycolate = urea + glyoxylate [RHEA:11304]
